Cell wall organisation > hemicellulose > xylan > biosynthesis > xylosyltransferase activities
Elaeis guineensis, MapMan bin assignment (PLAZA 5.0)

Identifier: 21.2.2.1.3
Parent bin: Cell wall organisation > hemicellulose > xylan > biosynthesis
Child terms with annotated genes: Cell wall organisation > hemicellulose > xylan > biosynthesis > xylosyltransferase activities > xylosyltransferase (IRX9) (6); Cell wall organisation > hemicellulose > xylan > biosynthesis > xylosyltransferase activities > xylosyltransferase (IRX10) (3); Cell wall organisation > hemicellulose > xylan > biosynthesis > xylosyltransferase activities > xylosyltransferase (IRX14) (3); Cell wall organisation > hemicellulose > xylan > biosynthesis > xylosyltransferase activities > xylan beta-1,2-xylosyltransferase (1)

Cell wall organisation > hemicellulose > xylan > biosynthesis > xylosyltransferase activities > xylosyltransferase (IRX9) (6):
- p5.00_sc00567_p0004
- p5.00_sc00071_p0125
- p5.00_sc00116_p0077
- p5.00_sc00121_p0075
- p5.00_sc00166_p0002
- p5.00_sc00033_p0001

Cell wall organisation > hemicellulose > xylan > biosynthesis > xylosyltransferase activities > xylosyltransferase (IRX10) (3):
p5.00_sc00057_p0091, p5.00_sc01169_p0002, p5.00_sc10507_p0001

Cell wall organisation > hemicellulose > xylan > biosynthesis > xylosyltransferase activities > xylosyltransferase (IRX14) (3):
p5.00_sc00004_p0108 p5.00_sc00037_p0086 p5.00_sc00109_p0001

Cell wall organisation > hemicellulose > xylan > biosynthesis > xylosyltransferase activities > xylan beta-1,2-xylosyltransferase (1):
p5.00_sc00001_p0689
